Path2Models BMID000000140792: Histidine metabolism
Organism: Drosophila sechellia
4 reactions and 7 genes.
The model assigns no subsystems; reactions are grouped by the KEGG pathway of their KEGG reaction, so a group may be only a fragment of its pathway. Arrows are two-way because the pipeline did not curate directions.

- carnosine zwitterion + H2O <-> L-histidine zwitterion + beta-alanine zwitterion in the intracellular. Nalpha-(beta-alanyl)-L-histidine hydrolase (EC 3.4.13.18, 3.4.13.20, 3.4.13.3), encoded by Cndp2.
- H(+) + L-histidine zwitterion <-> CO(2) + histaminium in the intracellular. L-histidine carboxy-lyase (histamine-forming) (EC 4.1.1.22, 4.1.1.28), encoded by Ddc or Hdc.
- 2 H(+) + NADH(2-) + imidazole-4-acetate <-> imidazole-4-acetaldehyde + H2O + NAD(+) in the intracellular. Imidazole acetaldehyde:NAD+ oxidoreductase (EC 1.2.1.3), encoded by LOC6617108 or Aldh7A1 or Aldh.
- H2O + N(tele)-methylhistaminium + dioxygen <-> NH4(+) + hydrogen peroxide + 1-methylimidazole-4-acetaldehyde in the intracellular. N-Methylhistamine:oxygen oxidoreductase (deaminating) (copper-containing) (EC 1.4.3.4), encoded by shps.

Genes: Cndp2, Ddc, Hdc, LOC6617108, Aldh7A1, Aldh, shps